EMBL GEMs Arenibacter algicola SMS7: Threonine and Lysine Metabolism
Organism: Arenibacter algicola SMS7
12 reactions and 16 genes.
The model file names no subsystems; reactions are grouped by the subsystem or pathway that their identifiers have in BiGG, VMH, KEGG or MetaCyc, so a group may be only a fragment of its pathway.

reaction | equation | compartment | EC | gene rule | PMID
Aspartate kinase | L-Aspartate + ATP ⇌ 4-Phospho-L-aspartate + ADP | cytosol | 2.7.2.4 | WP_093977013.1 or WP_093978127.1 or WP_093978827.1 | -
Aspartate-semialdehyde dehydrogenase | L-Aspartate 4-semialdehyde + Nicotinamide adenine dinucleotide phosphate + Phosphate ⇌ 4-Phospho-L-aspartate + H+ + Nicotinamide adenine dinucleotide phosphate - reduced | cytosol | 1.2.1.11 | WP_093977635.1 | -
L-allo-threonine dehydrogenase | L-Allo-threonine + Nicotinamide adenine dinucleotide phosphate ⇌ L-2-Amino-3-oxobutanoate + H+ + Nicotinamide adenine dinucleotide phosphate - reduced | cytosol | 1.1.1.381 | WP_093977501.1 | -
Homoserine dehydrogenase (NADPH) | L-Homoserine + Nicotinamide adenine dinucleotide phosphate ⇌ L-Aspartate 4-semialdehyde + H+ + Nicotinamide adenine dinucleotide phosphate - reduced | cytosol | 1.1.1.3 | WP_093977013.1 or WP_093978827.1 | -
Dihydrodipicolinate synthase | L-Aspartate 4-semialdehyde + Pyruvate → 2,3-Dihydrodipicolinate + H+ + 2 H2O | cytosol | - | WP_093976871.1 or WP_093979833.1 or WP_093980198.1 | -
Dihydrodipicolinate reductase (NADPH) | 2,3-Dihydrodipicolinate + H+ + Nicotinamide adenine dinucleotide phosphate - reduced → Nicotinamide adenine dinucleotide phosphate + 2,3,4,5-Tetrahydrodipicolinate | cytosol | 1.3.1.26 | WP_031442826.1 | -
Tetrahydrodipicolinate succinylase | H2O + Succinyl-CoA + 2,3,4,5-Tetrahydrodipicolinate → Coenzyme A + N-Succinyl-2-L-amino-6-oxoheptanedioate | cytosol | 2.3.1.117 | WP_093979090.1 or WP_093979185.1 | -
Succinyldiaminopimelate transaminase | 2-Oxoglutarate + N-Succinyl-LL-2,6-diaminoheptanedioate ⇌ L-Glutamate + N-Succinyl-2-L-amino-6-oxoheptanedioate | cytosol | 2.6.1.17 | WP_093978538.1 | -
Succinyl-diaminopimelate desuccinylase | H2O + N-Succinyl-LL-2,6-diaminoheptanedioate → LL-2,6-Diaminoheptanedioate + Succinate | cytosol | 3.5.1.18 | WP_093977340.1 | -
Diaminopimelate epimerase | LL-2,6-Diaminoheptanedioate ⇌ Meso-2,6-Diaminoheptanedioate | cytosol | 5.1.1.7 | WP_031444550.1 | -
Diaminopimelate decarboxylase | Meso-2,6-Diaminoheptanedioate + H+ → CO2 + L-Lysine | cytosol | 4.1.1.20 | WP_031443422.1 | -
Threonine synthase | H2O + O-Phospho-L-homoserine → Phosphate + L-Threonine | cytosol | 4.2.3.1 | WP_093978825.1 | -